Organism: Selaginella moellendorffii
Source: MapMan bin assignment (PLAZA 5.0)

Genes assigned to this bin (1):
- SMO146G0150

MapMan bin: Protein biosynthesis > aminoacyl-tRNA synthetase activities > glutamyl-tRNA-dependent amidotransferase complex > component GatC
Identifier: 17.2.8.3
Parent bin: Protein biosynthesis > aminoacyl-tRNA synthetase activities > glutamyl-tRNA-dependent amidotransferase complex
